Pyridoxine 5'-phosphate biosynthesis in Pseudomonas graminis

Class: Cofactor biosynthesis. Proteins placed by automatic annotation (unreviewed entries).

Sub-pathway: pyridoxine 5'-phosphate from D-erythrose 4-phosphate
Step 2 of 5: 4-phosphoerythronate dehydrogenase (EC 1.1.1.290). Genes: pdxB (FX982_02951, A0A6M8MJA4)
  4-phospho-D-erythronate + NAD(+) = (R)-3-hydroxy-2-oxo-4-phosphooxybutanoate + NADH + H(+) [RHEA:18829]
Step 3 of 5: phosphoserine transaminase (EC 2.6.1.52). Genes: serC (FX982_00141, A0A6M8MFN6)
  4-(phosphooxy)-L-threonine + 2-oxoglutarate = (R)-3-hydroxy-2-oxo-4-phosphooxybutanoate + L-glutamate [RHEA:16573]
  O-phospho-L-serine + 2-oxoglutarate = 3-phosphooxypyruvate + L-glutamate [RHEA:14329]
Step 4 of 5: 4-hydroxythreonine-4-phosphate dehydrogenase (EC 1.1.1.262). Genes: pdxA (FX982_01104, A0A6M8MNI7)
  4-(phosphooxy)-L-threonine + NAD(+) = 3-amino-2-oxopropyl phosphate + CO2 + NADH [RHEA:32275]
Step 5 of 5: pyridoxine 5'-phosphate synthase (EC 2.6.99.2). Genes: pdxJ (FX982_00421, A0A6M8MHL5)
  3-amino-2-oxopropyl phosphate + 1-deoxy-D-xylulose 5-phosphate = pyridoxine 5'-phosphate + phosphate + 2 H2O + H(+) [RHEA:15265]
